Glycerophospholipid metabolism in Muntiacus muntjak

Class: Membrane lipid metabolism. Proteins placed by automatic annotation (unreviewed entries).

Member: glycerone-phosphate O-acyltransferase (EC 2.3.1.42). Genes: FD754_012656 (A0A5N3VEV6)
  dihydroxyacetone phosphate + an acyl-CoA = a 1-acylglycerone 3-phosphate + CoA [RHEA:17657]
  dihydroxyacetone phosphate + hexadecanoyl-CoA = 1-hexadecanoylglycerone 3-phosphate + CoA [RHEA:40715]
